Organism: Chondrus crispus
Source: MapMan bin assignment (Mercator4 X4, Ensembl Plants 39)

Genes assigned to this bin (1):
- CHC_T00010193001 (PAP/25A associated domain family protein)

MapMan bin: RNA processing > RNA modification > uridylation > URT1 uridylyltransferase
Identifier: 16.7.6.2
Parent bin: RNA processing > RNA modification > uridylation
